Organism: Succinatimonas hippei YIT 12066. Proteins placed by automatic annotation (unreviewed entries).

Member: D-glycero-beta-D-manno-heptose-7-phosphate kinase (EC 2.7.1.167); D-glycero-beta-D-manno-heptose 1-phosphate adenylyltransferase (EC 2.7.7.70). Genes: hldE (HMPREF9444_01393, E8LKY8)
  D-glycero-beta-D-manno-heptose 7-phosphate + ATP = D-glycero-beta-D-manno-heptose 1,7-bisphosphate + ADP + H(+) [RHEA:27473]
  D-glycero-beta-D-manno-heptose 1-phosphate + ATP + H(+) = ADP-D-glycero-beta-D-manno-heptose + diphosphate [RHEA:27465]
Member: lipid IVA 3-deoxy-D-manno-octulosonic acid transferase (EC 2.4.99.12). Genes: waaA (HMPREF9444_01094, E8LK57)
  lipid IVA (E. coli) + CMP-3-deoxy-beta-D-manno-octulosonate = alpha-Kdo-(2->6)-lipid IVA (E. coli) + CMP + H(+) [RHEA:28066]
Member: 3-deoxy-D-manno-octulosonic acid kinase (EC 2.7.1.166). Genes: kdkA (HMPREF9444_01095, E8LK58)
  an alpha-Kdo-(2->6)-lipid IVA + ATP = a 4-O-phospho-alpha-Kdo-(2->6)-lipid IVA + ADP + H(+) [RHEA:74271]

Pathway: LPS core biosynthesis (bacterial outer membrane biogenesis) in Succinatimonas hippei YIT 12066.
